Organism: Erythranthe guttata. Proteins placed by automatic annotation (unreviewed entries).

Sub-pathway: protein N(6)-(lipoyl)lysine from octanoyl-[acyl-carrier-protein]
Step 2 of 2: lipoyl synthase (EC 2.8.1.8). Genes: LIP1 (MIMGU_mgv1a008134mg, A0A022QET3), LIP1P (MIMGU_mgv1a008511mg, A0A022QUP6)
  [[Fe-S] cluster scaffold protein carrying a second [4Fe-4S](2+) cluster] + N(6)-octanoyl-L-lysyl-[protein] + 2 oxidized [2Fe-2S]-[ferredoxin] + 2 S-adenosyl-L-methionine + 4 H(+) = [[Fe-S] cluster scaffold protein] + N(6)-[(R)-dihydrolipoyl]-L-lysyl-[protein] + 4 Fe(3+) + 2 hydrogen sulfide + 2 5'-deoxyadenosine + 2 L-methionine + 2 reduced [2Fe-2S]-[ferredoxin] [RHEA:16585]

Not placed at a step:
Other members. Genes: MIMGU_mgv1a013179mg (A0A022PUV6), MIMGU_mgv1a010929mg (A0A022R8D6)

Pathway: protein lipoylation via endogenous pathway (protein modification) in Erythranthe guttata.
